GMP biosynthesis in Rathayibacter tanaceti

Class: Purine metabolism. Proteins placed by automatic annotation (unreviewed entries).

Sub-pathway: GMP from XMP (L-Gln route)
Step 1 of 1: GMP synthase (glutamine-hydrolyzing) (EC 6.3.5.2). Genes: guaA (ACH61_00765, A0A162G030)
  XMP + L-glutamine + ATP + H2O = GMP + L-glutamate + AMP + diphosphate + 2 H(+) [RHEA:11680]
